Organism: Alloalcanivorax dieselolei B5, genome GCF_000300005.1 (Gammaproteobacteria); 1 of 7 orthologous groups of one pathway present.

- DotG, Type IVB secretion/DNA transfer system protein DotG/IcmE, contains pentapeptide repeats (COG1357): B5T_RS08055 (WP_014993994.1, 224 aa)
Not found in this genome: DotC (COG6034), DotD (COG6035), DotE (COG6036), DotF (COG6037), DotH (COG6038), DotN (COG6039)

Pathway or system: Type IVB secretion/DNA transfer system.
